Aminoacyl-tRNA synthetases in Chryseolinea soli KIS68-18

Genome GCF_003589925.1 (Bacteroidota); 22 of 26 orthologous groups present.

- AlaS, Alanyl-tRNA synthetase (COG0013; EC 6.1.1.7): D4L85_RS28210 (WP_119757446.1, 915 aa)
  tRNA(Ala) + L-alanine + ATP = L-alanyl-tRNA(Ala) + AMP + diphosphate
- AsnS, Aspartyl/asparaginyl-tRNA synthetase (COG0017; EC 6.1.1.22): D4L85_RS17210 (WP_119755464.1, 478 aa)
  tRNA(Asn) + L-asparagine + ATP = L-asparaginyl-tRNA(Asn) + AMP + diphosphate + H(+)
- ArgS, Arginyl-tRNA synthetase (COG0018; EC 6.1.1.19): D4L85_RS32260 (WP_119758224.1, 595 aa)
  tRNA(Arg) + L-arginine + ATP = L-arginyl-tRNA(Arg) + AMP + diphosphate
- AspS, Aspartyl-tRNA synthetase (COG0173; EC 6.1.1.12): D4L85_RS33595 (WP_119758470.1, 582 aa)
  tRNA(Asp) + L-aspartate + ATP = L-aspartyl-tRNA(Asp) + AMP + diphosphate
- CysS, Cysteinyl-tRNA synthetase (COG0215; EC 6.1.1.16): D4L85_RS29515 (WP_119757722.1, 501 aa)
  tRNA(Cys) + L-cysteine + ATP = L-cysteinyl-tRNA(Cys) + AMP + diphosphate
- GatA, Asp-tRNAAsn/Glu-tRNAGln amidotransferase A subunit or related amidase (COG0154; EC 6.3.5.7): D4L85_RS11715 (WP_119758753.1, 474 aa), D4L85_RS13480 (WP_250645401.1, 439 aa), D4L85_RS15120 (WP_119755075.1, 413 aa), D4L85_RS34940 (WP_250645400.1, 71 aa)
  L-glutamyl-tRNA(Gln) + L-glutamine + ATP + H2O = L-glutaminyl-tRNA(Gln) + L-glutamate + ADP + phosphate + H(+)
- GatB, Asp-tRNAAsn/Glu-tRNAGln amidotransferase B subunit (COG0064): D4L85_RS28195 (WP_119757443.1, 485 aa)
- GatC, Asp-tRNAAsn/Glu-tRNAGln amidotransferase C subunit (COG0721): D4L85_RS04525 (WP_119753196.1, 95 aa)
- GRS1, Glycyl-tRNA synthetase (COG0423; EC 6.1.1.14): D4L85_RS11325 (WP_119754412.1, 514 aa)
  tRNA(Gly) + glycine + ATP = glycyl-tRNA(Gly) + AMP + diphosphate
- HisS, Histidyl-tRNA synthetase (COG0124; EC 6.1.1.21): D4L85_RS17690 (WP_119755547.1, 457 aa)
  tRNA(His) + L-histidine + ATP = L-histidyl-tRNA(His) + AMP + diphosphate + H(+)
- IleS, Isoleucyl-tRNA synthetase (COG0060; EC 6.1.1.5): D4L85_RS11305 (WP_119754408.1, 1142 aa)
  tRNA(Ile) + L-isoleucine + ATP = L-isoleucyl-tRNA(Ile) + AMP + diphosphate
- LeuS, Leucyl-tRNA synthetase (COG0495; EC 6.1.1.4): D4L85_RS27385 (WP_119757299.1, 930 aa)
  tRNA(Leu) + L-leucine + ATP = L-leucyl-tRNA(Leu) + AMP + diphosphate
- LysU, Lysyl-tRNA synthetase (class II) (COG1190; EC 6.1.1.6): D4L85_RS05970 (WP_119753458.1, 576 aa)
  tRNA(Lys) + L-lysine + ATP = L-lysyl-tRNA(Lys) + AMP + diphosphate
- MetG, Methionyl-tRNA synthetase (COG0143; EC 6.1.1.10): D4L85_RS29790 (WP_119757775.1, 702 aa)
  tRNA(Met) + L-methionine + ATP = L-methionyl-tRNA(Met) + AMP + diphosphate
- PheS, Phenylalanyl-tRNA synthetase alpha subunit (COG0016; EC 6.1.1.20): D4L85_RS11260 (WP_119754399.1, 344 aa)
  tRNA(Phe) + L-phenylalanine + ATP = L-phenylalanyl-tRNA(Phe) + AMP + diphosphate + H(+)
- PheT, Phenylalanyl-tRNA synthetase beta subunit (COG0072; EC 6.1.1.20): D4L85_RS04010 (WP_119753103.1, 805 aa)
  tRNA(Phe) + L-phenylalanine + ATP = L-phenylalanyl-tRNA(Phe) + AMP + diphosphate + H(+)
- ProS, Prolyl-tRNA synthetase (COG0442; EC 6.1.1.15): D4L85_RS11820 (WP_119754502.1, 492 aa)
  tRNA(Pro) + L-proline + ATP = L-prolyl-tRNA(Pro) + AMP + diphosphate
- SerS, Seryl-tRNA synthetase (COG0172; EC 6.1.1.11): D4L85_RS10830 (WP_119754329.1, 424 aa)
  (1) tRNA(Ser) + L-serine + ATP = L-seryl-tRNA(Ser) + AMP + diphosphate + H(+). (2) tRNA(Sec) + L-serine + ATP = L-seryl-tRNA(Sec) + AMP + diphosphate + H(+)
- TrpS, Tryptophanyl-tRNA synthetase (COG0180; EC 6.1.1.2): D4L85_RS20575 (WP_119756073.1, 323 aa)
  tRNA(Trp) + L-tryptophan + ATP = L-tryptophyl-tRNA(Trp) + AMP + diphosphate + H(+)
- TyrS, Tyrosyl-tRNA synthetase (COG0162; EC 6.1.1.1): D4L85_RS22665 (WP_119756446.1, 427 aa)
  tRNA(Tyr) + L-tyrosine + ATP = L-tyrosyl-tRNA(Tyr) + AMP + diphosphate + H(+)
- ThrS, Threonyl-tRNA synthetase (COG0441; EC 6.1.1.3): D4L85_RS23085 (WP_119756529.1, 644 aa)
  tRNA(Thr) + L-threonine + ATP = L-threonyl-tRNA(Thr) + AMP + diphosphate + H(+)
- ValS, Valyl-tRNA synthetase (COG0525; EC 6.1.1.9): D4L85_RS17625 (WP_119755534.1, 877 aa)
  tRNA(Val) + L-valine + ATP = L-valyl-tRNA(Val) + AMP + diphosphate
Not found in this genome: GlyS (COG0751), GlyQ (COG0752), LysS (COG1384), SepRS (COG2024)
